Histidine biosynthesis in Alcaligenes faecalis ZD02

Genome GCF_000967305.2 (Betaproteobacteria); 10 of 11 orthologous groups present.

- PrsA, Phosphoribosylpyrophosphate synthetase (COG0462; EC 2.7.6.1): UZ73_RS07680 (WP_042483022.1, 316 aa)
- HisG, ATP phosphoribosyltransferase (COG0040; EC 2.4.2.17): UZ73_RS12135 (WP_009455485.1, 224 aa)
- HisI2, Phosphoribosyl-ATP pyrophosphohydrolase (COG0140; EC 3.6.1.31): UZ73_RS12100 (WP_045929464.1, 117 aa)
- HisI1, Phosphoribosyl-AMP cyclohydrolase (COG0139; EC 3.5.4.19): UZ73_RS12105 (WP_042485724.1, 134 aa), UZ73_RS17215 (WP_045931537.1, 154 aa)
- HisA, Phosphoribosylformimino-5-aminoimidazole carboxamide ribonucleotide (ProFAR) isomerase (COG0106; EC 5.3.1.16): UZ73_RS12115 (WP_042485730.1, 246 aa)
- HisF, Imidazole glycerol-phosphate, synthase subunit (COG0107; EC 4.3.2.10): UZ73_RS12110 (WP_035269852.1, 263 aa)
- HisH, Imidazole glycerol-phosphate synthase, glutamine amidotransferase subunit (COG0118; EC 4.3.2.10): UZ73_RS12120 (WP_045929465.1, 215 aa)
- HisB2, Imidazole glycerol-phosphate dehydratase (COG0131; EC 4.2.1.19): UZ73_RS12125 (WP_009455482.1, 195 aa)
- HisB1/GmhB, Histidinol phosphatase, HAD superfamily (COG0241; EC 3.1.3.15): UZ73_RS06525 (WP_045930968.1, 179 aa)
- HisD, Histidinol dehydrogenase (COG0141; EC 1.1.1.23): UZ73_RS12130 (WP_045929466.1, 434 aa)
Not found in this genome: HIS2 (COG1387)
